AMP biosynthesis via salvage pathway in Vannielia litorea

Class: Purine metabolism. Proteins placed by automatic annotation (unreviewed entries).

Sub-pathway: AMP from ADP
Step 1 of 1: adenylate kinase (EC 2.7.4.3). Genes: adk (SAMN05444002_0066, A0A1N6DVY8), adk (SAMN05444002_3646, A0A1N6IB30)
  AMP + ATP = 2 ADP [RHEA:12973]

Sub-pathway: AMP from adenine
Step 1 of 1: adenine phosphoribosyltransferase (EC 2.4.2.7). Genes: apt (SAMN05444002_0556, A0A1N6EBI9)
  AMP + diphosphate = 5-phospho-alpha-D-ribose 1-diphosphate + adenine [RHEA:16609]
